Pathway: Tyrosine metabolism - Blautia producta DSM 935
KEGG pathway bcoc00350
Organism: Blautia producta DSM 935 (Prokaryotes > Bacteria > Clostridia > Blautia)
Projected from a reference pathway through KEGG orthologs, so not all of it need apply to this organism.
Class: Metabolism > Amino acid metabolism

[Reactions]
L-Tyrosine <=> 3-(4-Hydroxyphenyl)pyruvate. L-Tyrosine + 2-Oxoglutarate <=> 3-(4-Hydroxyphenyl)pyruvate + L-Glutamate (R00734, EC 2.6.1.1, 2.6.1.9). Catalysed by histidinol-phosphate aminotransferase: hisC_2 (BLCOC_51640); aspartate aminotransferase: aspC (BLCOC_46630).
3,4-Dihydroxyphenylethyleneglycol <=> 3,4-Dihydroxymandelaldehyde. 3,4-Dihydroxyphenylethyleneglycol + NAD+ <=> 3,4-Dihydroxymandelaldehyde + NADH + H+ (R04880, EC 1.1.1.1). Catalysed by acetaldehyde dehydrogenase / alcohol dehydrogenase: adhE_4 (BLCOC_47800).
